Regulon: LOC104220549 targets
Species: Nicotiana sylvestris
Database: PlantRegMap

Genes with the motif in their promoter (216):
LOC104209990 LOC104210075 LOC104210384 LOC104210515 LOC104211017 LOC104211040 LOC104211099 LOC104211802 LOC104212065 LOC104213151 LOC104213171 LOC104213374 LOC104213630 LOC104213678 LOC104214062 LOC104214231 LOC104214364 LOC104214503 LOC104214626 LOC104214724 LOC104214769 LOC104214785 LOC104214787 LOC104215242 LOC104215515
LOC104215552 LOC104215666 LOC104215705 LOC104215871 LOC104216069 LOC104216080 LOC104216196 LOC104216207 LOC104216314 LOC104216315 LOC104216453 LOC104216639 LOC104217104 LOC104217195 LOC104217208 LOC104217281 LOC104217468 LOC104217611 LOC104217626 LOC104218205 LOC104218565 LOC104218603 LOC104218652 LOC104218696 LOC104218704
LOC104218786 LOC104218806 LOC104219103 LOC104219190 LOC104219438 LOC104219452 LOC104219563 LOC104220134 LOC104220187 LOC104220280 LOC104220321 LOC104220571 LOC104220950 LOC104221161 LOC104222039 LOC104222423 LOC104222461 LOC104222929 LOC104223099 LOC104223110 LOC104223210 LOC104223564 LOC104224003 LOC104224022 LOC104224911
LOC104225730 LOC104225779 LOC104226384 LOC104226562 LOC104226593 LOC104226938 LOC104227437 LOC104227657 LOC104227680 LOC104227956 LOC104228260 LOC104228442 LOC104228588 LOC104228629 LOC104228705 LOC104228851 LOC104229014 LOC104229057 LOC104229228 LOC104229231 LOC104229493 LOC104229557 LOC104229881 LOC104230039 LOC104230717
LOC104230727 LOC104230748 LOC104231168 LOC104231284 LOC104231514 LOC104231534 LOC104231546 LOC104231808 LOC104231886 LOC104232424 LOC104233420 LOC104233552 LOC104233553 LOC104233556 LOC104233678 LOC104234176 LOC104234217 LOC104234278 LOC104234465 LOC104234557 LOC104234787 LOC104235124 LOC104235258 LOC104235463 LOC104235488
LOC104235729 LOC104236035 LOC104236107 LOC104236745 LOC104236805 LOC104236820 LOC104236914 LOC104237028 LOC104237123 LOC104237497 LOC104237803 LOC104237966 LOC104237973 LOC104238248 LOC104238301 LOC104238356 LOC104238441 LOC104238458 LOC104238611 LOC104238667 LOC104238769 LOC104238913 LOC104239165 LOC104239256 LOC104239610
LOC104239949 LOC104240146 LOC104240493 LOC104240727 LOC104240795 LOC104240826 LOC104240908 LOC104241054 LOC104241110 LOC104241304 LOC104241336 LOC104241356 LOC104241449 LOC104241968 LOC104242143 LOC104242316 LOC104242708 LOC104242981 LOC104243048 LOC104243102 LOC104243131 LOC104243252 LOC104243448 LOC104243941 LOC104243954
LOC104244011 LOC104244264 LOC104244356 LOC104244735 LOC104244794 LOC104244923 LOC104244932 LOC104244986 LOC104245100 LOC104245211 LOC104245227 LOC104245237 LOC104245511 LOC104245523 LOC104245707 LOC104245986 LOC104246123 LOC104246158 LOC104246732 LOC104246890 LOC104246902 LOC104247003 LOC104247073 LOC104247154 LOC104247212
LOC104247724 LOC104247776 LOC104247782 LOC104248196 LOC104248345 LOC104248423 LOC104248520 LOC104248786 LOC104248798 LOC104248834 LOC104249368 LOC104249821 TRNAG-UCC TRNAK-CUU TRNAL-CAA TRNAT-AGU
